MapMan bin: Enzyme classification > EC_2 transferases > EC_2.5 transferase transferring alkyl or aryl group, other than methyl group
Species: Brassica oleracea
Database: MapMan bin assignment (PLAZA 5.0)
Identifier: 50.2.5
Parent bin: Enzyme classification > EC_2 transferases

Genes assigned to this bin (17):
BolC1t05821H, BolC2t07004H, BolC2t11851H, BolC3t13609H, BolC3t16411H, BolC4t24566H, BolC4t24678H, BolC4t24682H, BolC4t24863H, BolC4t27227H, BolC4t28576H, BolC7t42545H, BolC7t42546H, BolC7t44578H, BolC8t51214H, BolC9t53481H, BolC9t59015H
